Cell wall organisation > cutin and suberin > export > wax lipid exporter (CER5)
Lonicera japonica, MapMan bin assignment (PLAZA 5.0)

Identifier: 21.9.4.2
Parent bin: Cell wall organisation > cutin and suberin > export

Genes assigned to this bin (1):
- Lj2C625T5
